DNA damage response > DNA repair mechanisms > nucleotide excision repair (NER) > multifunctional TFIIh complex > SSL2/XPB subunit
Chondrus crispus, MapMan bin assignment (Mercator4 X4, Ensembl Plants 39)

Identifier: 14.5.3.3.3
Parent bin: DNA damage response > DNA repair mechanisms > nucleotide excision repair (NER) > multifunctional TFIIh complex

Genes assigned to this bin (1):
- CHC_T00003258001 (hypothetical protein)
